# Cytoskeleton organisation > microtubular network > Kinesin microtubule-based motor protein activities > motor protein (Kinesin-10)

Organism: Brassica napus
Source: MapMan bin assignment (PLAZA 5.0)

Genes assigned to this bin (12):
A03p00640, A04p07720, A06p34720, A08p24380, A09p06740, A10p33290, C03p00910, C03p76830, C04p41390, C07p43760, C09p07480, C09p74200

Identifier: 20.1.3.9
Parent bin: Cytoskeleton organisation > microtubular network > Kinesin microtubule-based motor protein activities
